Triacylglycerol degradation in Microcebus murinus

Class: Glycerolipid metabolism. Proteins placed by automatic annotation (unreviewed entries).

Member: triacylglycerol lipase (EC 3.1.1.3); hormone-sensitive lipase (EC 3.1.1.79). Genes: LIPE (A0A8C5VA91)
  a triacylglycerol + H2O = a diacylglycerol + a fatty acid + H(+) [RHEA:12044]
  1-(9Z-octadecenoyl)-glycerol + H2O = glycerol + (9Z)-octadecenoate + H(+) [RHEA:38487]
  1,2,3-tri-(9Z-octadecenoyl)-glycerol + H2O = di-(9Z)-octadecenoylglycerol + (9Z)-octadecenoate + H(+) [RHEA:38575]
  2-(9Z-octadecenoyl)-glycerol + H2O = glycerol + (9Z)-octadecenoate + H(+) [RHEA:38491]
  1,2-di-(9Z-octadecenoyl)-glycerol + (9Z)-octadecenoate + H(+) = 1,2,3-tri-(9Z-octadecenoyl)-glycerol + H2O [RHEA:38379]
  2-(5Z,8Z,11Z,14Z-eicosatetraenoyl)-glycerol + H2O = glycerol + (5Z,8Z,11Z,14Z)-eicosatetraenoate + H(+) [RHEA:26132]
  a monoacylglycerol + H2O = glycerol + a fatty acid + H(+) [RHEA:15245]
  1,3-di-(9Z-octadecenoyl)-glycerol + H2O = 1-(9Z-octadecenoyl)-glycerol + (9Z)-octadecenoate + H(+) [RHEA:39939]
  1-O-hexadecyl-2-acetyl-sn-glycerol + H2O = 1-O-hexadecyl-sn-glycerol + acetate + H(+) [RHEA:38563]
  cholesteryl (9Z-octadecenoate) + H2O = cholesterol + (9Z)-octadecenoate + H(+) [RHEA:33875]
  1,2-di-(9Z-octadecenoyl)-sn-glycerol + H2O = (9Z-octadecenoyl)-glycerol + (9Z)-octadecenoate + H(+) [RHEA:39935]
  2,3-di-(9Z)-octadecenoyl-sn-glycerol + H2O = 2-(9Z-octadecenoyl)-glycerol + (9Z)-octadecenoate + H(+) [RHEA:38383]
  1,2-di-(9Z-octadecenoyl)-glycerol + H2O = 2-(9Z-octadecenoyl)-glycerol + (9Z)-octadecenoate + H(+) [RHEA:38659]
  all-trans-retinyl hexadecanoate + H2O = all-trans-retinol + hexadecanoate + H(+) [RHEA:13933]
  1,2-di-(9Z-octadecenoyl)-glycerol + H2O = (9Z-octadecenoyl)-glycerol + (9Z)-octadecenoate + H(+) [RHEA:38455]
  a diacylglycerol + H2O = a monoacylglycerol + a fatty acid + H(+) [RHEA:32731]
